Agmatine biosynthesis in Hydrocarboniclastica marina

Class: Amine and polyamine biosynthesis. Proteins placed by automatic annotation (unreviewed entries).

Sub-pathway: agmatine from L-arginine
Step 1 of 1: arginine decarboxylase (EC 4.1.1.19). Genes: speA (soil367_16185, A0A4P7XKK2)
  L-arginine + H(+) = agmatine + CO2 [RHEA:17641]
